USP1: predicted functional interactions
Reactome functional interaction network. Organism: Homo sapiens.

- USP1 has a predicted functional interaction (classifier score) with ATAD5 (0.93), BRCA1 (0.89), BRIP1 (0.89), CLSPN (0.95), DCLRE1B (0.88), DTL (0.90), MCM10 (0.88), MMS22L (0.88), MSH2 (0.90), MSH6 (0.89), POLD3 (0.89), RAD51AP1 (0.92), RBBP8 (0.89), RFWD3 (0.90), SSRP1 (0.90), TIMELESS (0.89), TOPBP1 (0.92), TP53 (0.91), USP12 (0.92), USP38 (0.89), USP43 (0.96), USP46 (0.92), VRK1 (0.93), WDHD1 (0.92).